Organism: Musa acuminata
Source: MapMan bin assignment (PLAZA 5.0)

Genes assigned to this bin (6):
Ma03_g20400 Ma07_g21430 Ma08_g18230 Ma09_g28780 Ma10_g31240 Ma11_g13980

MapMan bin: Protein biosynthesis > ribosome biogenesis > rRNA biosynthesis > rRNA processing factor (IRP1)
Identifier: 17.1.1.4
Parent bin: Protein biosynthesis > ribosome biogenesis > rRNA biosynthesis
